One subsystem of EMBL GEMs Desulfotignum balticum DSM 7044, a genome-scale metabolic model of Desulfotignum balticum DSM 7044: 10 reactions and 8 genes.
The model file names no subsystems; reactions are grouped by the subsystem or pathway that their identifiers have in BiGG, VMH, KEGG or MetaCyc, so a group may be only a fragment of its pathway.

1. Citramalate synthase
   Acetyl-CoA + H2O + Pyruvate => CoA + H+ + Citramalate  (cytosol)
   Genes: WP_024334858.1

2. Citramalate dehydratase
   Citramalate <=> H2O + Citraconate  (cytosol)
   Genes: WP_024336351.1 and WP_024336352.1

3. 3-methylmalate hydratase, EC 4.2.1.35
   H2O + Citraconate <=> D-erythro-3-Methylmalate  (cytosol)
   Genes: WP_024336351.1 and WP_024336352.1

4. 3-methylmalate dehydrogenase, EC 1.1.1
   NAD+ + D-erythro-3-Methylmalate => H+ + NADH + 2-methyl-3-oxosuccinate  (cytosol)

5. 2-methyl-3-oxosuccinate decarboxylation, EC 4.1.1.3
   H+ + 2-methyl-3-oxosuccinate => 2-Oxobutanoate + CO2  (cytosol)
   Genes: none (spontaneous)

6. LL-diaminopimelate aminotransferase, EC 2.6.1.83
   LL-2,6-Diaminoheptanedioate + 2-Oxoglutarate => L-Glutamate + H+ + H2O + 2,3,4,5-Tetrahydrodipicolinate  (cytosol)
   Genes: WP_024333238.1

7. Ornithine transacetylase, EC 2.3.1.35
   N2-Acetyl-L-ornithine + L-Glutamate <=> N-Acetyl-L-glutamate + Ornithine  (cytosol)
   Genes: WP_024334152.1 or WP_024334542.1

8. Phenylacetate-CoA ligase (hydroxyphenylacetate), EC 6.2.1.-
   ATP + CoA + 4-Hydroxyphenylacetate => AMP + Diphosphate + 4 Hydroxyphenylacetyl CoA C29H42N7O18P3S  (cytosol)
   Genes: WP_024334127.1 or WP_024335100.1

9. Phenylacetate-CoA ligase (indoleacetate)
   ATP + CoA + Indole 3 acetate => AMP + Diphosphate + S-2-(indol-3-yl)acetyl-CoA  (cytosol)
   Genes: WP_024334127.1 or WP_024335100.1

10. Phosphoserine:homoserine phosphotransferase
   L-Homoserine + O-Phospho-L-serine => O-Phospho-L-homoserine + L-Serine  (cytosol)

Genes: WP_024336351.1, WP_024336352.1, WP_024334858.1, WP_024333238.1, WP_024334152.1, WP_024334542.1, WP_024334127.1, WP_024335100.1

Subsystem: Amino Acid Metabolism